Pathway: Ascorbate and aldarate metabolism - Bacteroides cellulosilyticus
KEGG pathway bcel00053
Organism: Bacteroides cellulosilyticus (Prokaryotes > Bacteria > Bacteroidota > Bacteroides)
Projected from a reference pathway through KEGG orthologs, so not all of it need apply to this organism.
Class: Metabolism > Carbohydrate metabolism

Reactions
* UDP-glucose => UDP-glucuronate. UDP-glucose + H2O + 2 NAD+ <=> UDP-glucuronate + 2 NADH + 2 H+ (R00286, EC 1.1.1.22). Catalysed by UDPglucose 6-dehydrogenase: ugd (BcellWH2_04364), tuaD (BcellWH2_05426).
* L-Ribulose 5-phosphate <=> D-Xylulose 5-phosphate (R05850, EC 5.1.3.4). Catalysed by L-ribulose-5-phosphate 4-epimerase: ulaF (BcellWH2_00931).
* L-Galactose => L-Galactono-1,5-lactone. L-Galactose + NADP+ <=> L-Galactono-1,5-lactone + NADPH + H+ (R12156, EC 1.1.1.-). Catalysed by L-galactose 1-dehydrogenase (NADP+): fdh (BcellWH2_04736).
* L-Galactono-1,5-lactone => L-Galactonate. L-Galactono-1,5-lactone + H2O <=> L-Galactonate (R12155, EC 3.1.1.-). Catalysed by L-galactono-1,5-lactonase: BcellWH2_04737.
* L-Galactonate => D-Tagaturonate. L-Galactonate + NAD+ <=> D-Tagaturonate + NADH + H+ (R12146, EC 1.1.1.414). Catalysed by L-galactonate 5-dehydrogenase: yjmD_2 (BcellWH2_04739).
